L-asparagine biosynthesis in Cottoperca gobio

Class: Amino-acid biosynthesis. Proteins placed by automatic annotation (unreviewed entries).

Sub-pathway: L-asparagine from L-aspartate (L-Gln route)
Step 1 of 1: asparagine synthase (glutamine-hydrolyzing) (EC 6.3.5.4). Genes: asns (A0A6J2QNH8)
  L-aspartate + L-glutamine + ATP + H2O = L-asparagine + L-glutamate + AMP + diphosphate + H(+) [RHEA:12228]
